Cellular respiration > oxidative phosphorylation > ATP synthase complex > peripheral MF1 subcomplex > subunit beta
Acer truncatum, MapMan bin assignment (PLAZA 5.0)

Identifier: 2.4.6.2.2
Parent bin: Cellular respiration > oxidative phosphorylation > ATP synthase complex > peripheral MF1 subcomplex

Genes assigned to this bin (1):
- Atru.chr11.352
